A KEGG organism pathway
Organism: Burkholderia latens (Prokaryotes > Bacteria > Betaproteobacteria > Burkholderia)
The steps and any description are KEGG's general ones. This genome's genes are matched to them by orthology.

## Reaction sequence 1
1. D-Galactonate => 2-Dehydro-3-deoxy-D-galactonate. D-Galactonate <=> 2-Dehydro-3-deoxy-D-galactonate + H2O (R03033, EC 4.2.1.6). Catalysed by galactonate dehydratase: WK25_12950.
2. 2-Dehydro-3-deoxy-D-galactonate => 2-Dehydro-3-deoxy-6-phospho-D-galactonate. ATP + 2-Dehydro-3-deoxy-D-galactonate <=> ADP + 2-Dehydro-3-deoxy-6-phospho-D-galactonate (R03387, EC 2.7.1.58). Catalysed by 2-dehydro-3-deoxygalactonokinase: WK25_02980.
3. 2-Dehydro-3-deoxy-6-phospho-D-galactonate => D-Glyceraldehyde 3-phosphate. 2-Dehydro-3-deoxy-6-phospho-D-galactonate <=> Pyruvate + D-Glyceraldehyde 3-phosphate (R01064, EC 4.1.2.21). Catalysed by 2-dehydro-3-deoxyphosphogalactonate aldolase: WK25_02985.
4. D-Glyceraldehyde 3-phosphate => 3-Phospho-D-glyceroyl phosphate. D-Glyceraldehyde 3-phosphate + Orthophosphate + NAD+ <=> 3-Phospho-D-glyceroyl phosphate + NADH + H+ (R01061, EC 1.2.1.12). Catalysed by glyceraldehyde 3-phosphate dehydrogenase (phosphorylating): gapA (WK25_03085).
5. 3-Phospho-D-glyceroyl phosphate => 3-Phospho-D-glycerate. ATP + 3-Phospho-D-glycerate <=> ADP + 3-Phospho-D-glyceroyl phosphate (R01512, EC 2.7.2.3). Catalysed by phosphoglycerate kinase: WK25_12745.

## Reaction sequence 2 (genes listed for only part of it)
1. D-Galactose <=> alpha-D-Galactose (R10619, EC 5.1.3.3). Catalysed by aldose 1-epimerase: WK25_03015, WK25_17050, WK25_19070.
2. alpha-D-Galactose => alpha-D-Galactose 1-phosphate. Reaction R01092. No gene is listed for this step.
3. alpha-D-Galactose 1-phosphate + UDP-glucose <=> UDP-alpha-D-galactose + D-Glucose 1-phosphate. Reaction R00955. No gene is listed for this step.
4. UDP-alpha-D-galactose <=> UDP-glucose. UDP-glucose <=> UDP-alpha-D-galactose (R00291, EC 5.1.3.2). Catalysed by UDP-glucose 4-epimerase: WK25_04165.

## Further reactions
  Galactitol => D-Tagatose. Galactitol + NAD+ <=> D-Tagatose + NADH + H+ (R02928, EC 1.1.1.16). Catalysed by galactitol 2-dehydrogenase / sorbitol dehydrogenase: WK25_12595.
  D-Tagatose 6-phosphate <=> D-Tagatose 1,6-bisphosphate. D-Tagatose 6-phosphate + ATP <=> D-Tagatose 1,6-bisphosphate + ADP (R03236, EC 2.7.1.11). Catalysed by 6-phosphofructokinase 2: WK25_24465.
  D-Tagatose 1,6-bisphosphate <=> Glycerone phosphate + D-Glyceraldehyde 3-phosphate (R01069, EC 4.1.2.40). Catalysed by D-tagatose-1,6-bisphosphate aldolase subunit GatZ/KbaZ: WK25_12585.
  D-Tagatose 6-phosphate <=> D-Tagatose 1,6-bisphosphate. CTP + D-Tagatose 6-phosphate <=> CDP + D-Tagatose 1,6-bisphosphate (R03237, EC 2.7.1.11). Catalysed by 6-phosphofructokinase 2: WK25_24465.
  D-Tagatose 6-phosphate <=> D-Tagatose 1,6-bisphosphate. UTP + D-Tagatose 6-phosphate <=> UDP + D-Tagatose 1,6-bisphosphate (R03238, EC 2.7.1.11). Catalysed by 6-phosphofructokinase 2: WK25_24465.
  D-Tagatose 6-phosphate <=> D-Tagatose 1,6-bisphosphate. ITP + D-Tagatose 6-phosphate <=> IDP + D-Tagatose 1,6-bisphosphate (R03239, EC 2.7.1.11). Catalysed by 6-phosphofructokinase 2: WK25_24465.
  alpha-D-Glucose <=> alpha-D-Glucose 6-phosphate. ATP + alpha-D-Glucose <=> ADP + alpha-D-Glucose 6-phosphate (R01786, EC 2.7.1.2). Catalysed by glucokinase: WK25_04500.
  Galactan => D-Galactose. Galactan + H2O <=> D-Galactose + Galactan (R01105, EC 3.2.1.23). Catalysed by beta-galactosidase: WK25_29455.
  Sucrose => D-Glucose + D-Fructose. Sucrose + H2O <=> D-Fructose + D-Glucose (R00801, EC 3.2.1.20). Catalysed by alpha-glucosidase: WK25_23320.
  D-Glucose 1-phosphate <=> UDP-glucose. UTP + D-Glucose 1-phosphate <=> Diphosphate + UDP-glucose (R00289, EC 2.7.7.9). Catalysed by UTP--glucose-1-phosphate uridylyltransferase: WK25_07025, WK25_18705, WK25_22450.
  D-Glucose 1-phosphate <=> alpha-D-Glucose 6-phosphate (R00959, EC 5.4.2.2). Catalysed by phosphomannomutase / phosphoglucomutase: WK25_04185.

## Compounds on the reference map, across all species
UDP-glucose; D-Glucose; UDP-alpha-D-galactose; D-Fructose 6-phosphate; Sucrose; D-Fructose; D-Glucose 1-phosphate; Glycerone phosphate; Glycerol; D-Glyceraldehyde 3-phosphate; D-Galactose; myo-Inositol; D-Mannose; Lactose; alpha-D-Glucose; alpha-D-Galactose 1-phosphate; Raffinose; D-Glyceraldehyde; alpha-D-Glucose 6-phosphate; D-Sorbitol; D-Tagatose; D-Galactonate; alpha-D-Galactose; D-Tagatose 6-phosphate; D-Galactose 6-phosphate; N-Acetyl-D-galactosamine; 2-Dehydro-3-deoxy-D-galactonate; alpha-D-Galactosyl-(1->3)-1D-myo-inositol; 2-Dehydro-3-deoxy-6-phospho-D-galactonate; Stachyose; Galactitol; D-Galactosamine; D-Galactono-1,5-lactone; D-Galactono-1,4-lactone; UDP-alpha-D-galactofuranose; D-Tagatose 1,6-bisphosphate; Lactose 6'-phosphate; Melibiitol; Epimelibiose; 3-beta-D-Galactosyl-sn-glycerol; Melibiose; D-Gal alpha 1->6D-Gal alpha 1->6D-Glucose; Galactan; Galactitol 1-phosphate; N-Acetyl-D-galactosamine 6-phosphate; D-Galactosamine 6-phosphate

This pathway is Galactose metabolism - Burkholderia latens.
KEGG pathway blat00052
Class: Metabolism > Carbohydrate metabolism

## Modules complete in this genome
  Galactonate degradation, De Ley-Doudoroff pathway, galactonate => glycerate-3P (M00552)

## Related pathways
  Glycolysis / Gluconeogenesis; Pentose phosphate pathway; Pentose and glucuronate interconversions; Fructose and mannose metabolism; Amino sugar and nucleotide sugar metabolism
